Valine, leucine and isoleucine degradation - Aerococcus viridans
KEGG pathway avs00280
Organism: Aerococcus viridans (Prokaryotes > Bacteria > Bacilli > Aerococcus)
The steps and any description are KEGG's general ones. This genome's genes are matched to them by orthology.
Class: Metabolism > Amino acid metabolism

## Reactions
L-Leucine <=> 4-Methyl-2-oxopentanoate. L-Leucine + 2-Oxoglutarate <=> 4-Methyl-2-oxopentanoate + L-Glutamate (R01090, EC 2.6.1.42). Catalysed by branched-chain amino acid aminotransferase: AWM76_00305, AWM76_00470, AWM76_06125.
Enzyme N6-(dihydrolipoyl)lysine => Enzyme N6-(lipoyl)lysine. Enzyme N6-(dihydrolipoyl)lysine + NAD+ <=> Enzyme N6-(lipoyl)lysine + NADH + H+ (R07618, EC 1.8.1.4). Catalysed by dihydrolipoyl dehydrogenase: AWM76_07760.
2-Methylacetoacetyl-CoA => Propanoyl-CoA + Acetyl-CoA. Propanoyl-CoA + Acetyl-CoA <=> CoA + 2-Methylacetoacetyl-CoA (R00927, EC 2.3.1.16). Catalysed by acetyl-CoA acyltransferase: AWM76_09210.
Acetyl-CoA <=> Acetoacetyl-CoA. 2 Acetyl-CoA <=> CoA + Acetoacetyl-CoA (R00238, EC 2.3.1.16, 2.3.1.9). Catalysed by acetyl-CoA C-acetyltransferase: AWM76_05465, AWM76_09535; acetyl-CoA acyltransferase: AWM76_09210.
Acetyl-CoA + Acetoacetyl-CoA => (S)-3-Hydroxy-3-methylglutaryl-CoA. (S)-3-Hydroxy-3-methylglutaryl-CoA + CoA <=> Acetyl-CoA + H2O + Acetoacetyl-CoA (R01978, EC 2.3.3.10). Catalysed by hydroxymethylglutaryl-CoA synthase: AWM76_07830.
(S)-Methylmalonate semialdehyde => Methylmalonate. (S)-Methylmalonate semialdehyde + NAD+ + H2O <=> Methylmalonate + NADH + H+ (R03869, EC 1.2.1.3). Catalysed by aldehyde dehydrogenase (NAD+): AWM76_06885.
L-Valine <=> 3-Methyl-2-oxobutanoic acid. L-Valine + 2-Oxoglutarate <=> 3-Methyl-2-oxobutanoic acid + L-Glutamate (R01214, EC 2.6.1.42). Catalysed by branched-chain amino acid aminotransferase: AWM76_00305, AWM76_00470, AWM76_06125.
L-Isoleucine <=> (S)-3-Methyl-2-oxopentanoic acid. L-Isoleucine + 2-Oxoglutarate <=> (S)-3-Methyl-2-oxopentanoic acid + L-Glutamate (R02199, EC 2.6.1.42). Catalysed by branched-chain amino acid aminotransferase: AWM76_00305, AWM76_00470, AWM76_06125.
